Organism: Streptomyces indicus. Proteins placed by automatic annotation (unreviewed entries).

Member: phosphatidylglycerol--prolipoprotein diacylglyceryl transferase (EC 2.5.1.145). Genes: lgt (SAMN05421806_104387, A0A1G8Z448)
  L-cysteinyl-[prolipoprotein] + a 1,2-diacyl-sn-glycero-3-phospho-(1'-sn-glycerol) = an S-1,2-diacyl-sn-glyceryl-L-cysteinyl-[prolipoprotein] + sn-glycerol 1-phosphate + H(+) [RHEA:56712]

Pathway: lipoprotein biosynthesis (diacylglyceryl transfer) (protein modification) in Streptomyces indicus.
